Valine, leucine and isoleucine biosynthesis - Neopusillimonas aestuarii
KEGG pathway pud00290
Organism: Neopusillimonas aestuarii (Prokaryotes > Bacteria > Betaproteobacteria > Neopusillimonas)
Genes are placed on KEGG's reference pathway by orthology. The organism may not use every step.
Only part of this genome's gene assignments is listed here.
Class: Metabolism > Amino acid metabolism

Valine/isoleucine biosynthesis, pyruvate => valine / 2-oxobutanoate => isoleucine (module M00019, complete in this genome):
(1) Pyruvate => (S)-2-Acetolactate. (S)-2-Acetolactate + CO2 <=> 2 Pyruvate (R00226, EC 2.2.1.6). Catalysed by acetolactate synthase I/II/III large subunit: G9Q38_05795, G9Q38_07555, G9Q38_11190, G9Q38_14740; acetolactate synthase I/III small subunit: ilvN (G9Q38_07560).
(2) (S)-2-Acetolactate <=> 3-Hydroxy-3-methyl-2-oxobutanoic acid (R05071, EC 1.1.1.86). Catalysed by ketol-acid reductoisomerase: ilvC (G9Q38_07565).
(3) 3-Hydroxy-3-methyl-2-oxobutanoic acid <=> (R)-2,3-Dihydroxy-3-methylbutanoate. (R)-2,3-Dihydroxy-3-methylbutanoate + NADP+ <=> 3-Hydroxy-3-methyl-2-oxobutanoic acid + NADPH + H+ (R04440, EC 1.1.1.86). Catalysed by ketol-acid reductoisomerase: ilvC.
- Alternative to steps 2-3: (S)-2-Acetolactate => (R)-2,3-Dihydroxy-3-methylbutanoate. (R)-2,3-Dihydroxy-3-methylbutanoate + NADP+ <=> (S)-2-Acetolactate + NADPH + H+ (R04439, EC 1.1.1.86). Catalysed by ketol-acid reductoisomerase: ilvC.
(4) (R)-2,3-Dihydroxy-3-methylbutanoate => 3-Methyl-2-oxobutanoic acid. (R)-2,3-Dihydroxy-3-methylbutanoate <=> 3-Methyl-2-oxobutanoic acid + H2O (R04441, EC 4.2.1.9). Catalysed by dihydroxy-acid dehydratase: ilvD (G9Q38_05875), ilvD (G9Q38_11670).
(5) 3-Methyl-2-oxobutanoic acid => L-Valine. L-Valine + 2-Oxoglutarate <=> 3-Methyl-2-oxobutanoic acid + L-Glutamate (R01214, EC 2.6.1.42). Catalysed by branched-chain amino acid aminotransferase: G9Q38_12075.
(6) New starting compound: 2-Oxobutanoate => (S)-2-Aceto-2-hydroxybutanoate. Pyruvate + 2-Oxobutanoate <=> (S)-2-Aceto-2-hydroxybutanoate + CO2 (R08648, EC 2.2.1.6). Catalysed by acetolactate synthase I/II/III large subunit: G9Q38_05795, G9Q38_07555, G9Q38_11190, G9Q38_14740; acetolactate synthase I/III small subunit: ilvN.
(7) (S)-2-Aceto-2-hydroxybutanoate <=> (R)-3-Hydroxy-3-methyl-2-oxopentanoate (R05069, EC 1.1.1.86). Catalysed by ketol-acid reductoisomerase: ilvC.
(8) (R)-3-Hydroxy-3-methyl-2-oxopentanoate <=> (R)-2,3-Dihydroxy-3-methylpentanoate. (R)-2,3-Dihydroxy-3-methylpentanoate + NADP+ <=> (R)-3-Hydroxy-3-methyl-2-oxopentanoate + NADPH + H+ (R05068, EC 1.1.1.86). Catalysed by ketol-acid reductoisomerase: ilvC.
(9) (R)-2,3-Dihydroxy-3-methylpentanoate => (S)-3-Methyl-2-oxopentanoic acid. (R)-2,3-Dihydroxy-3-methylpentanoate <=> (S)-3-Methyl-2-oxopentanoic acid + H2O (R05070, EC 4.2.1.9). Catalysed by dihydroxy-acid dehydratase: ilvD.
(10) (S)-3-Methyl-2-oxopentanoic acid => L-Isoleucine. L-Isoleucine + 2-Oxoglutarate <=> (S)-3-Methyl-2-oxopentanoic acid + L-Glutamate (R02199, EC 2.6.1.42). Catalysed by branched-chain amino acid aminotransferase: G9Q38_12075.

Leucine biosynthesis, 2-oxoisovalerate => 2-oxoisocaproate (module M00432, complete in this genome):
(1) 3-Methyl-2-oxobutanoic acid + Acetyl-CoA => alpha-Isopropylmalate. alpha-Isopropylmalate + CoA <=> Acetyl-CoA + 3-Methyl-2-oxobutanoic acid + H2O (R01213, EC 2.3.3.13). Catalysed by 2-isopropylmalate synthase: leuA (G9Q38_02790).
(2) alpha-Isopropylmalate <=> (2R,3S)-3-Isopropylmalate. alpha-Isopropylmalate <=> 2-Isopropylmaleate + H2O (R03968, EC 4.2.1.33). Catalysed by 3-isopropylmalate/(R)-2-methylmalate dehydratase large subunit: leuC (G9Q38_10185); 3-isopropylmalate/(R)-2-methylmalate dehydratase small subunit: leuD (G9Q38_10190). Then: (2R,3S)-3-Isopropylmalate <=> 2-Isopropylmaleate + H2O (R04001, EC 4.2.1.33). Catalysed by 3-isopropylmalate/(R)-2-methylmalate dehydratase large subunit: leuC; 3-isopropylmalate/(R)-2-methylmalate dehydratase small subunit: leuD.
(3) (2R,3S)-3-Isopropylmalate => 4-Methyl-2-oxopentanoate. (2R,3S)-3-Isopropylmalate + NAD+ <=> (2S)-2-Isopropyl-3-oxosuccinate + NADH + H+ (R04426, EC 1.1.1.85). Catalysed by 3-isopropylmalate dehydrogenase: leuB (G9Q38_10195). Then: 4-Methyl-2-oxopentanoate + CO2 <=> (2S)-2-Isopropyl-3-oxosuccinate (R01652). Non-enzymatic.

Isoleucine biosynthesis, pyruvate => 2-oxobutanoate (module M00535, partly present):
(1) Pyruvate => (R)-2-Methylmalate. Reaction R07399.
(2) (R)-2-Methylmalate => 2-Methylmaleate. (R)-2-Methylmalate <=> 2-Methylmaleate + H2O (R03896, EC 4.2.1.35). Catalysed by 3-isopropylmalate/(R)-2-methylmalate dehydratase large subunit: leuC; 3-isopropylmalate/(R)-2-methylmalate dehydratase small subunit: leuD.
(3) 2-Methylmaleate => D-erythro-3-Methylmalate. 2-Methylmaleate + H2O <=> D-erythro-3-Methylmalate (R03898, EC 4.2.1.35). Catalysed by 3-isopropylmalate/(R)-2-methylmalate dehydratase large subunit: leuC; 3-isopropylmalate/(R)-2-methylmalate dehydratase small subunit: leuD.
(4) D-erythro-3-Methylmalate => 2-Oxobutanoate. 2-Oxobutanoate + CO2 + NADH + H+ <=> D-erythro-3-Methylmalate + NAD+ (R00994, EC 1.1.1.85). Catalysed by 3-isopropylmalate dehydrogenase: leuB.

Further reactions:
- L-Threonine => 2-Oxobutanoate. L-Threonine <=> 2-Oxobutanoate + Ammonia (R00996, EC 4.3.1.19). Catalysed by threonine dehydratase: ilvA (G9Q38_05565).
- L-Leucine <=> 4-Methyl-2-oxopentanoate. L-Leucine + 2-Oxoglutarate <=> 4-Methyl-2-oxopentanoate + L-Glutamate (R01090, EC 2.6.1.42). Catalysed by branched-chain amino acid aminotransferase: G9Q38_12075.

Modules complete in this genome:
- Valine/isoleucine biosynthesis, pyruvate => valine / 2-oxobutanoate => isoleucine (M00019)
- Isoleucine biosynthesis, threonine => 2-oxobutanoate => isoleucine (M00570)
- Leucine biosynthesis, 2-oxoisovalerate => 2-oxoisocaproate (M00432)
